Pathway: Various types of N-glycan biosynthesis - Polypterus senegalus (gray bichir)
KEGG pathway psex00513
Organism: Polypterus senegalus (gray bichir) (Eukaryotes > Animals > Fishes > other Actinopterygii)
Derived from the reference map by orthology, which does not show that the pathway is active here.
Class: Metabolism > Glycan biosynthesis and metabolism

Reactions
* (Glc)3 (GlcNAc)2 (Man)9 (PP-Dol)1 + Protein asparagine => Dolichyl diphosphate + (Glc)3 (GlcNAc)2 (Man)9 (Asn)1. Protein asparagine + G00008 <=> Dolichyl diphosphate + G00009 (R05976, EC 2.4.99.18). Catalysed by dolichyl-diphosphooligosaccharide---protein glycosyltransferase: stt3b (120515843), stt3a (120535909); dolichyl-diphosphooligosaccharide---protein glycosyltransferase subunit 2 (ribophorin II): rpn2 (120538388); dolichyl-diphosphooligosaccharide---protein glycosyltransferase subunit DAD1/OST2: dad1 (120524626); dolichyl-diphosphooligosaccharide---protein glycosyltransferase subunit DDOST/WBP1: ddost (120530832); dolichyl-diphosphooligosaccharide---protein glycosyltransferase subunit MAGT1/TUSC3: tusc3 (120527470), 120537448; oligosaccharyltransferase complex subunit OSTC: ostc (120532284); transmembrane protein 258: tmem258 (120530778); dolichyl-diphosphooligosaccharide--protein glycosyltransferase subunit KCP2: krtcap2 (120535537).
* (GlcNAc)2 (Man)9 (Asn)1 => (GlcNAc)2 (Man)8 (Asn)1. H2O + G00011 <=> D-Mannose + G10694 (R06722, EC 3.2.1.209). Catalysed by endoplasmic reticulum Man9GlcNAc2 1,2-alpha-mannosidase: man1b1b (120542392).
* (GlcNAc)2 (Man)8 (Asn)1 => (GlcNAc)2 (Man)5 (Asn)1. G10694 + 3 H2O <=> G00012 + 3 D-Mannose (R12479, EC 3.2.1.113). Catalysed by mannosyl-oligosaccharide alpha-1,2-mannosidase: 120518147, man1a2 (120522938), man1a1 (120525401).
* (GlcNAc)2 (Man)5 (Asn)1 => (GlcNAc)3 (Man)5 (Asn)1. UDP-N-acetyl-D-glucosamine + G00012 <=> UDP + G00013 (R05983, EC 2.4.1.101). Catalysed by alpha-1,3-mannosyl-glycoprotein beta-1,2-N-acetylglucosaminyltransferase: 120539021.
* (GlcNAc)3 (Man)5 (Asn)1 => (GlcNAc)3 (Man)3 (Asn)1. G00013 + 2 H2O <=> G00014 + 2 alpha-D-Mannose (R05984, EC 3.2.1.114). Catalysed by alpha-mannosidase II: man2a1 (120532080), man2a2 (120541429).
* (GlcNAc)3 (Man)3 (Asn)1 => (GlcNAc)4 (Man)3 (Asn)1. UDP-N-acetyl-D-glucosamine + G00014 <=> UDP + G00015 (R05985, EC 2.4.1.143). Catalysed by alpha-1,6-mannosyl-glycoprotein beta-1,2-N-acetylglucosaminyltransferase: mgat2 (120518537).
* (GlcNAc)4 (Man)3 (Asn)1 => Core fucose. GDP-L-fucose + G00015 <=> GDP + Core fucose (R05988, EC 2.4.1.68). Catalysed by glycoprotein 6-alpha-L-fucosyltransferase: 120518972.
* Core fucose => (Gal)2 (GlcNAc)4 (LFuc)1 (Man)3 (Asn)1. 2 UDP-D-galactose + Core fucose <=> 2 UDP + G00017 (R05989, EC 2.4.1.38). Catalysed by beta-1,4-galactosyltransferase 1: b4galt1l (120532261), 120532267; beta-1,4-galactosyltransferase 2: b4galt2 (120515279); beta-1,4-galactosyltransferase 3: 120523101, si:dkey-199f5.8 (120540155), b4galt3 (120542763).
* (GlcNAc)3 (Man)3 (Asn)1 => (GlcNAc)3 (LFuc)1 (Man)3 (Asn)1. GDP-L-fucose + G00014 <=> GDP + G10770 (R09319, EC 2.4.1.68). Catalysed by glycoprotein 6-alpha-L-fucosyltransferase: 120518972.
* (Gal)1 (GlcNAc)3 (LFuc)1 (Man)3 (Asn)1 => (Gal)1 (GlcNAc)2 (LFuc)1 (Man)3 (Asn)1. G13057 + H2O <=> N-Acetyl-D-glucosamine + G13058 (R09323, EC 3.2.1.52). Catalysed by hexosaminidase: hexd (120518133), zgc:113333 (120542407).
* UDP-N-acetyl-D-glucosamine + N-Acetyl-D-glucosaminyldiphosphodolichol <=> UDP + N,N'-Chitobiosyldiphosphodolichol (R05970, EC 2.4.1.141). Catalysed by beta-1,4-N-acetylglucosaminyltransferase: alg13 (120537535); beta-1,4-N-acetylglucosaminyltransferase: alg14 (120515037).
* GDP-D-mannose + N,N'-Chitobiosyldiphosphodolichol <=> GDP + G00003 (R05972, EC 2.4.1.142). Catalysed by beta-1,4-mannosyltransferase: alg1 (120541922).
* GDP-D-mannose + G00003 <=> GDP + G00004 (R05973, EC 2.4.1.132). Catalysed by alpha-1,3/alpha-1,6-mannosyltransferase: alg2 (120515404).
* UDP-N-acetyl-D-glucosamine + G00015 <=> UDP + G00020 (R05987, EC 2.4.1.145). Catalysed by alpha-1,3-mannosylglycoprotein beta-1,4-N-acetylglucosaminyltransferase A/B: mgat4a (120523007), 120527806, mgat4b (120542963).
* G00005 + GDP-D-mannose <=> G10526 + GDP (R06127, EC 2.4.1.131). Catalysed by alpha-1,2-mannosyltransferase: alg11 (120523683).
* G10526 + GDP-D-mannose <=> G00006 + GDP (R06128, EC 2.4.1.131). Catalysed by alpha-1,2-mannosyltransferase: alg11.
* GDP-D-mannose + G00004 <=> GDP + G00005 (R06238, EC 2.4.1.257). Catalysed by alpha-1,3/alpha-1,6-mannosyltransferase: alg2.
* Dolichyl phosphate D-mannose + G00006 <=> Dolichyl phosphate + G10595 (R06258, EC 2.4.1.258). Catalysed by alpha-1,3-mannosyltransferase: alg3 (120536858).
* Dolichyl phosphate D-mannose + G10596 <=> Dolichyl phosphate + G10597 (R06260, EC 2.4.1.260). Catalysed by alpha-1,6-mannosyltransferase: alg12 (120533937).
* Dolichyl phosphate D-mannose + G10597 <=> Dolichyl phosphate + G00007 (R06261, EC 2.4.1.261). Catalysed by alpha-1,2-mannosyltransferase: alg9 (120535844).

Interactions and regulation (reference wiring, genes placed by orthology)
* Key: -> activation, -| inhibition, => induced expression, =| repressed expression, --- binding, -+- dissociation, ..> indirect effect, -/- lost interaction, ... state change.
* man1b1b is linked to man1a2/man1a1/120518147 [MAN1A_C] (relation type not given)
* man1a2/man1a1/120518147 [MAN1A_C] is linked to 120539021 [MGAT1] (relation type not given)
* 120539021 [MGAT1] is linked to man2a1/man2a2 (relation type not given)
* man2a1/man2a2 is linked to mgat2 (relation type not given)

Other genes on the map
* st3gal3a (120543500): N-acetyllactosaminide alpha-2,3-sialyltransferase (sialyltransferase 6) [K00781; EC 2.4.3.6]
* b4galnt4a (120516713): beta-1,4-N-acetylgalactosaminyltransferase 4 [K09657; EC 2.4.1.244]
* 120534884: carbohydrate 4-sulfotransferase 8 [K09672; EC 2.8.2.-]
* 120530300: carbohydrate 4-sulfotransferase 9 [K09673; EC 2.8.2.-]
* hexb (120532443): beta-hexosaminidase subunit beta isoform X1 [K12373; EC 3.2.1.52]
